# Naphthalene degradation - Shouchella lehensis
KEGG pathway ble00626
Organism: Shouchella lehensis (Prokaryotes > Bacteria > Bacilli > Shouchella)
Genes are placed on KEGG's reference pathway by orthology. The organism may not use every step.
Class: Metabolism > Xenobiotics biodegradation and metabolism

Reactions:
1-Hydroxymethylnaphthalene => 1-Naphthaldehyde. 1-Hydroxymethylnaphthalene + NAD+ <=> 1-Naphthaldehyde + NADH + H+ (R06917, EC 1.1.1.1). Catalysed by S-(hydroxymethyl)glutathione dehydrogenase / alcohol dehydrogenase: BleG1_0250.
(2-Naphthyl)methanol => 2-Naphthaldehyde. (2-Naphthyl)methanol + NAD+ <=> 2-Naphthaldehyde + NADH + H+ (R06927, EC 1.1.1.1). Catalysed by S-(hydroxymethyl)glutathione dehydrogenase / alcohol dehydrogenase: BleG1_0250.
